Transport, Outer Membrane in Cyclobacterium lianum CGMCC 1 6102
Subsystem of EMBL GEMs Cyclobacterium lianum CGMCC 1 6102, a genome-scale metabolic model of Cyclobacterium lianum CGMCC 1 6102. It holds 17 reactions and 8 genes.
The model file names no subsystems; reactions are grouped by the subsystem or pathway that their identifiers have in BiGG, VMH, KEGG or MetaCyc, so a group may be only a fragment of its pathway.

reaction | equation | compartment | EC | gene rule | PMID
3-methylbutanoic acid transport via diffusion (extracellular to periplasm) | 3-Methylbutanoic acid [extracellular space] <-> 3-Methylbutanoic acid [periplasm] | several | - | WP_073090660.1 or WP_073096907.1 | -
3OXOADPt LPAREN ex RPAREN | 3-Oxoadipate [extracellular space] <-> 3-Oxoadipate [periplasm] | several | - | - | -
4-hydroxybenzaldehyde transport via diffusion (extracellular to periplasm) | 4-Hydroxybenzaldehyde [extracellular space] <-> 4-Hydroxybenzaldehyde [periplasm] | several | - | WP_073090660.1 or WP_073096907.1 | -
4-Hydroxybenzoate transport (extracellular) | 4-Hydroxybenzoate [extracellular space] <-> 4-Hydroxybenzoate [periplasm] | several | - | WP_073090660.1 or WP_073096907.1 | -
Benzaldehyde transport via diffusion (Extra-organism to periplasm) | Benzaldehyde [periplasm] <-> Benzaldehyde [extracellular space] | several | - | WP_073090660.1 or WP_073096907.1 | -
CHOLS LPAREN ex RPAREN | Choline sulfate [extracellular space] <-> Choline sulfate [periplasm] | several | - | WP_073095425.1 | -
Fe-enterobactin transport via ton system (extracellular) | Fe-enterobactin [extracellular space] + H+ [periplasm] -> H+ [cytosol] + Fe-enterobactin [periplasm] | several | - | - | -
Guanine transport via diffusion (extracellular to periplasm) | Guanine [extracellular space] <-> Guanine [periplasm] | several | - | WP_073090660.1 or WP_073096907.1 | -
4-hydroxyphenylacetate transport via diffusion (extracellular to periplasm) | 4-Hydroxyphenylacetate [extracellular space] <-> 4-Hydroxyphenylacetate [periplasm] | several | - | WP_073095750.1 | -
KDO(2)-lipid IV A transport via vector (periplasm to extracellular) | KDO(2)-lipid IV(A) [periplasm] -> KDO(2)-lipid IV(A) [extracellular space] | several | - | - | -
Protoheme transport irreversible out via diffusion (periplasm to extracellular) | Protoheme [periplasm] -> Protoheme [extracellular space] | several | - | - | -
Salmochelin S4 Fe III transport via ton system extracellular | H+ [periplasm] + Salmochelin-S4-Fe-III [extracellular space] -> H+ [cytosol] + Salmochelin-S4-Fe-III [periplasm] | several | - | - | -
Toluene  outer membrane porin transport | Toluene [extracellular space] <-> Toluene [periplasm] | several | - | WP_073090660.1 or WP_073096907.1 | -
Novobiocin transport via diffusion (extracellular to periplasm) | Novobiocin [extracellular space] <-> Novobiocin [periplasm] | several | - | none (spontaneous) | -
Novobiocin transport via TolC system | H+ [periplasm] + Novobiocin [periplasm] -> H+ [cytosol] + Novobiocin [extracellular space] | several | - | (WP_073094331.1 and WP_073097338.1 and WP_084097509.1) or (WP_073094331.1 and WP_073098073.1 and WP_084097509.1) | -
Rifampin transport via diffusion (extracellular to periplasm) | Rifampin [extracellular space] <-> Rifampin [periplasm] | several | - | none (spontaneous) | -
Rifampin transport via TolC system | H+ [periplasm] + Rifampin [periplasm] -> H+ [cytosol] + Rifampin [extracellular space] | several | - | (WP_073094331.1 and WP_073097338.1 and WP_084097509.1) or (WP_073094331.1 and WP_073098073.1 and WP_084097509.1) | -